N(7)-methylguanine-tRNA biosynthesis in Sphingopyxis witflariensis

Class: tRNA modification. Proteins placed by automatic annotation (unreviewed entries).

Member: tRNA (guanine(46)-N(7))-methyltransferase (EC 2.1.1.33). Genes: trmB (CDQ91_08175, A0A246JZ54)
  guanosine(46) in tRNA + S-adenosyl-L-methionine = N(7)-methylguanosine(46) in tRNA + S-adenosyl-L-homocysteine [RHEA:42708]
